# Valine, leucine and isoleucine biosynthesis - Mycolicibacterium madagascariense
KEGG pathway mmag00290
Organism: Mycolicibacterium madagascariense (Prokaryotes > Bacteria > Actinomycetota > Mycolicibacterium)
The steps and any description are KEGG's general ones. This genome's genes are matched to them by orthology.
Class: Metabolism > Amino acid metabolism

Valine/isoleucine biosynthesis, pyruvate => valine / 2-oxobutanoate => isoleucine (module M00019, complete in this genome)
(1) Pyruvate => (S)-2-Acetolactate. (S)-2-Acetolactate + CO2 <=> 2 Pyruvate (R00226, EC 2.2.1.6). Catalysed by acetolactate synthase I/II/III large subunit: MMAD_03630, ilvB (MMAD_20870); acetolactate synthase I/III small subunit: ilvH (MMAD_20880).
(2) (S)-2-Acetolactate <=> 3-Hydroxy-3-methyl-2-oxobutanoic acid (R05071, EC 1.1.1.86). Catalysed by ketol-acid reductoisomerase: ilvC (MMAD_20890).
(3) 3-Hydroxy-3-methyl-2-oxobutanoic acid <=> (R)-2,3-Dihydroxy-3-methylbutanoate. (R)-2,3-Dihydroxy-3-methylbutanoate + NADP+ <=> 3-Hydroxy-3-methyl-2-oxobutanoic acid + NADPH + H+ (R04440, EC 1.1.1.86). Catalysed by ketol-acid reductoisomerase: ilvC.
- Alternative to steps 2-3: (S)-2-Acetolactate => (R)-2,3-Dihydroxy-3-methylbutanoate. (R)-2,3-Dihydroxy-3-methylbutanoate + NADP+ <=> (S)-2-Acetolactate + NADPH + H+ (R04439, EC 1.1.1.86). Catalysed by ketol-acid reductoisomerase: ilvC.
(4) (R)-2,3-Dihydroxy-3-methylbutanoate => 3-Methyl-2-oxobutanoic acid. (R)-2,3-Dihydroxy-3-methylbutanoate <=> 3-Methyl-2-oxobutanoic acid + H2O (R04441, EC 4.2.1.9). Catalysed by dihydroxy-acid dehydratase: ilvD (MMAD_04700).
(5) 3-Methyl-2-oxobutanoic acid => L-Valine. L-Valine + 2-Oxoglutarate <=> 3-Methyl-2-oxobutanoic acid + L-Glutamate (R01214, EC 2.6.1.42). Catalysed by branched-chain amino acid aminotransferase: ilvE (MMAD_34740), MMAD_06330.
(6) New starting compound: 2-Oxobutanoate => (S)-2-Aceto-2-hydroxybutanoate. Pyruvate + 2-Oxobutanoate <=> (S)-2-Aceto-2-hydroxybutanoate + CO2 (R08648, EC 2.2.1.6). Catalysed by acetolactate synthase I/II/III large subunit: MMAD_03630, ilvB; acetolactate synthase I/III small subunit: ilvH.
(7) (S)-2-Aceto-2-hydroxybutanoate <=> (R)-3-Hydroxy-3-methyl-2-oxopentanoate (R05069, EC 1.1.1.86). Catalysed by ketol-acid reductoisomerase: ilvC.
(8) (R)-3-Hydroxy-3-methyl-2-oxopentanoate <=> (R)-2,3-Dihydroxy-3-methylpentanoate. (R)-2,3-Dihydroxy-3-methylpentanoate + NADP+ <=> (R)-3-Hydroxy-3-methyl-2-oxopentanoate + NADPH + H+ (R05068, EC 1.1.1.86). Catalysed by ketol-acid reductoisomerase: ilvC.
(9) (R)-2,3-Dihydroxy-3-methylpentanoate => (S)-3-Methyl-2-oxopentanoic acid. (R)-2,3-Dihydroxy-3-methylpentanoate <=> (S)-3-Methyl-2-oxopentanoic acid + H2O (R05070, EC 4.2.1.9). Catalysed by dihydroxy-acid dehydratase: ilvD.
(10) (S)-3-Methyl-2-oxopentanoic acid => L-Isoleucine. L-Isoleucine + 2-Oxoglutarate <=> (S)-3-Methyl-2-oxopentanoic acid + L-Glutamate (R02199, EC 2.6.1.42). Catalysed by branched-chain amino acid aminotransferase: ilvE, MMAD_06330.

Leucine biosynthesis, 2-oxoisovalerate => 2-oxoisocaproate (module M00432, complete in this genome)
(1) 3-Methyl-2-oxobutanoic acid + Acetyl-CoA => alpha-Isopropylmalate. alpha-Isopropylmalate + CoA <=> Acetyl-CoA + 3-Methyl-2-oxobutanoic acid + H2O (R01213, EC 2.3.3.13). Catalysed by 2-isopropylmalate synthase: leuA (MMAD_50280).
(2) alpha-Isopropylmalate <=> (2R,3S)-3-Isopropylmalate. alpha-Isopropylmalate <=> 2-Isopropylmaleate + H2O (R03968, EC 4.2.1.33). Catalysed by 3-isopropylmalate/(R)-2-methylmalate dehydratase large subunit: MMAD_37010, leuC (MMAD_21020); 3-isopropylmalate/(R)-2-methylmalate dehydratase small subunit: leuD_2 (MMAD_37030), leuD_1 (MMAD_21030). Then: (2R,3S)-3-Isopropylmalate <=> 2-Isopropylmaleate + H2O (R04001, EC 4.2.1.33). Catalysed by 3-isopropylmalate/(R)-2-methylmalate dehydratase large subunit: MMAD_37010, leuC; 3-isopropylmalate/(R)-2-methylmalate dehydratase small subunit: leuD_2, leuD_1.
(3) (2R,3S)-3-Isopropylmalate => 4-Methyl-2-oxopentanoate. (2R,3S)-3-Isopropylmalate + NAD+ <=> (2S)-2-Isopropyl-3-oxosuccinate + NADH + H+ (R04426, EC 1.1.1.85). Catalysed by 3-isopropylmalate dehydrogenase: leuB (MMAD_20930). Then: 4-Methyl-2-oxopentanoate + CO2 <=> (2S)-2-Isopropyl-3-oxosuccinate (R01652). Non-enzymatic.

Isoleucine biosynthesis, pyruvate => 2-oxobutanoate (module M00535, partly present)
(1) Pyruvate => (R)-2-Methylmalate. Reaction R07399. No gene is listed for this step.
(2) (R)-2-Methylmalate => 2-Methylmaleate. (R)-2-Methylmalate <=> 2-Methylmaleate + H2O (R03896, EC 4.2.1.35). Catalysed by 3-isopropylmalate/(R)-2-methylmalate dehydratase large subunit: MMAD_37010, leuC; 3-isopropylmalate/(R)-2-methylmalate dehydratase small subunit: leuD_2, leuD_1.
(3) 2-Methylmaleate => D-erythro-3-Methylmalate. 2-Methylmaleate + H2O <=> D-erythro-3-Methylmalate (R03898, EC 4.2.1.35). Catalysed by 3-isopropylmalate/(R)-2-methylmalate dehydratase large subunit: MMAD_37010, leuC; 3-isopropylmalate/(R)-2-methylmalate dehydratase small subunit: leuD_2, leuD_1.
(4) D-erythro-3-Methylmalate => 2-Oxobutanoate. 2-Oxobutanoate + CO2 + NADH + H+ <=> D-erythro-3-Methylmalate + NAD+ (R00994, EC 1.1.1.85). Catalysed by 3-isopropylmalate dehydrogenase: leuB.

Further reactions
- L-Threonine => 2-Oxobutanoate. L-Threonine <=> 2-Oxobutanoate + Ammonia (R00996, EC 4.3.1.19). Catalysed by threonine dehydratase: ilvA (MMAD_26740), MMAD_29570.
- 3-Methyl-2-oxobutanoic acid <=> L-Valine. L-Valine + Pyruvate <=> 3-Methyl-2-oxobutanoic acid + L-Alanine (R01215, EC 2.6.1.66). Catalysed by alanine-synthesizing transaminase: MMAD_06800.
- L-Leucine <=> 4-Methyl-2-oxopentanoate. L-Leucine + 2-Oxoglutarate <=> 4-Methyl-2-oxopentanoate + L-Glutamate (R01090, EC 2.6.1.42). Catalysed by branched-chain amino acid aminotransferase: ilvE, MMAD_06330.

Modules complete in this genome
- Valine/isoleucine biosynthesis, pyruvate => valine / 2-oxobutanoate => isoleucine (M00019)
- Isoleucine biosynthesis, threonine => 2-oxobutanoate => isoleucine (M00570)
- Leucine biosynthesis, 2-oxoisovalerate => 2-oxoisocaproate (M00432)
